L-proline biosynthesis in Thermobrachium celere DSM 8682

Class: Amino-acid biosynthesis. Proteins placed by automatic annotation (unreviewed entries).

Sub-pathway: L-proline from L-glutamate 5-semialdehyde
Step 1 of 1: pyrroline-5-carboxylate reductase (EC 1.5.1.2). Genes: proC (TCEL_01892, R7RRR9)
  L-proline + NAD(+) = (S)-1-pyrroline-5-carboxylate + NADH + 2 H(+) [RHEA:14105]
  L-proline + NADP(+) = (S)-1-pyrroline-5-carboxylate + NADPH + 2 H(+) [RHEA:14109]
